FMN biosynthesis in Flavobacterium caseinilyticum

Class: Cofactor biosynthesis. Proteins placed by automatic annotation (unreviewed entries).

Sub-pathway: FMN from riboflavin (ATP route)
Step 1 of 1: riboflavin kinase (EC 2.7.1.26); FAD synthase (EC 2.7.7.2). Genes: E0F89_00095 (A0A4R5B4J7)
  riboflavin + ATP = FMN + ADP + H(+) [RHEA:14357]
  FMN + ATP + H(+) = FAD + diphosphate [RHEA:17237]
